# Predicted complex ASH1L-TSPYL1
Organism: Homo sapiens
Complex Portal accession: CPX-11455

Components:
1. TSPYL1 (Testis-specific Y-encoded-like protein 1, UniProt Q9H0U9)
2. ASH1L (Histone-lysine N-methyltransferase ASH1L, UniProt Q9NR48)

hu.MAP: huMAP3_08592.1
Evidence: machine learning method evidence used in automatic assertion (ECO:0008004)